Yersinia enterocolitica Y182
============================

Carbohydrate-active enzymes of this genome, by CAZy family (locus or protein name [GenBank protein]).
Taxonomy ID: 630
Lineage: cellular organisms; Bacteria; Pseudomonadati; Pseudomonadota; Gammaproteobacteria; Enterobacterales; Yersiniaceae; Yersinia
Glycoside Hydrolases (GH) in 46 proteins; GlycosylTransferases (GT) in 42 proteins; Polysaccharide Lyases (PL) in 7 proteins; Carbohydrate Esterases (CE) in 4 proteins; Carbohydrate-Binding Modules (CBM) in 10 proteins

GH1
  QJR29_13990 [WWU97847.1]
  QJR29_10140 [WWV01011.1]
  QJR29_14645 [WWU97968.1]
  QJR29_15070 (AscB) [WWU98047.1]
  QJR29_14965 [WWU98027.1]
  QJR29_16525 [WWU98310.1]
  QJR29_20680 [WWU99082.1]
GH2
  QJR29_08040 [WWV00626.1]
GH3
  QJR29_12555 (NagZ) [WWU97577.1]
  QJR29_18475 [WWU98669.1]
GH4
  QJR29_05075 [WWV00081.1]
  QJR29_19840 [WWU98921.1]
GH5+CBM35
  QJR29_20685 [WWU99083.1]
GH8
  QJR29_20515 (BcsZ) [WWU99054.1]
GH13
  QJR29_08760 (AmyA) [WWV00763.1]
  QJR29_20935 [WWU99131.1]
  QJR29_18940 (TreC) [WWU98757.1]
GH20
  QJR29_06110 [WWV00269.1]
GH23
  QJR29_16085 (MltF) [WWU98229.1]
  QJR29_13760 [WWU97801.1]
  QJR29_09565 [WWV00908.1]
  QJR29_03140 (SltY) [WWU99727.1]
  QJR29_17825 (MltC) [WWU98550.1]
GH23+CBM50+CBM50
  QJR29_16770 (MltD) [WWV01242.1]
GH24
  QJR29_11860 [WWU97444.1]
  QJR29_13865 [WWU97822.1]
  QJR29_12385 [WWU97545.1]
  QJR29_08595 [WWV00731.1]
GH28
  QJR29_00845 [WWU99331.1]
GH31
  QJR29_17435 [WWU98479.1]
GH32
  QJR29_02960 [WWU99694.1]
  QJR29_12420 [WWU97552.1]
GH73
  QJR29_08230 (FlgJ) [WWV00662.1]
GH77
  QJR29_20030 (MalQ) [WWU98959.1]
GH102
  QJR29_17165 (MltA) [WWU98429.1]
GH103
  QJR29_11470 [WWU97369.1]
  QJR29_15040 (MltB) [WWU98041.1]
GH171
  QJR29_18465 [WWU98667.1]
GH186
  QJR29_12785 [WWV01204.1]
GHnc
  QJR29_12610 (MltG) [WWU97588.1]
GT2
  QJR29_00330 [WWU99243.1]
  QJR29_20525 (BcsA) [WWU99055.1]
  QJR29_05610 [WWV00180.1]
  QJR29_16835 [WWU98368.1]
  QJR29_09670 (ArnC) [WWV00927.1]
  QJR29_05615 [WWV00181.1]
  QJR29_12780 (MdoH) [WWU97621.1]
  QJR29_20325 [WWU99018.1]
  QJR29_20395 [WWU99032.1]
  QJR29_09080 (PgaC) [WWV00816.1]
  QJR29_19750 [WWU98904.1]
GT4
  QJR29_05620 [WWV00182.1]
  QJR29_05625 [WWV00183.1]
  QJR29_05640 [WWV00186.1]
  QJR29_02915 [WWU99685.1]
GT5
  QJR29_20075 (GlgA) [WWU98968.1]
GT9
  QJR29_02860 (RfaQ) [WWU99676.1]
  QJR29_19755 [WWU98905.1]
  QJR29_00340 (RfaC) [WWU99244.1]
  QJR29_00345 (RfaF) [WWU99245.1]
GT19
  QJR29_17005 (LpxB) [WWU98397.1]
GT26
  QJR29_00925 (WecG) [WWU99346.1]
GT28
  QJR29_03530 (MurG) [WWU99802.1]
GT30
  QJR29_00335 (WaaA) [WWV01080.1]
GT35
  QJR29_20070 (GlgP) [WWU98967.1]
  QJR29_20035 (MalP) [WWU98960.1]
GT41
  QJR29_04940 [WWV00056.1]
GT51
  QJR29_18735 (MtgA) [WWU98718.1]
  QJR29_19940 (MrcA) [WWU98941.1]
  QJR29_15915 (PbpC) [WWU98197.1]
  QJR29_03815 (MrcB) [WWU99853.1]
GT56
  QJR29_00915 [WWU99344.1]
GT60
  QJR29_07560 [WWV00537.1]
GT83
  QJR29_09685 (ArnT) [WWV00929.1]
GT84+GH189+GH94
  QJR29_05085 [WWV00083.1]
GT119
  QJR29_05930 (MrdB) [WWV00240.1]
  QJR29_03525 (FtsW) [WWU99801.1]
GT120
  QJR29_00920 (WzyE) [WWU99345.1]
GT121
  QJR29_02865 (Waal-pS) [WWU99677.1]
  QJR29_12435 (Waal-oS) [WWV01201.1]
GTnc
  QJR29_20330 [WWU99019.1]
  QJR29_02930 [WWU99688.1]
PL2
  QJR29_20495 [WWU99050.1]
  QJR29_09485 [WWV01172.1]
PL17
  QJR29_02500 [WWU99616.1]
PL22
  QJR29_09435 (OgL) [WWV00883.1]
PL38
  QJR29_02530 [WWU99621.1]
  QJR29_02505 [WWV01106.1]
  QJR29_06760 [WWV00384.1]
CE4+GH153
  QJR29_09075 (PgaB) [WWV00815.1]
CE8
  QJR29_02945 [WWU99691.1]
CE9
  QJR29_06080 (NagA) [WWV00263.1]
CE11
  QJR29_03560 (LpxC) [WWU99807.1]
CBM32
  QJR29_20490 [WWU99049.1]
CBM34+GH13
  QJR29_05180 (MalZ) [WWV00101.1]
CBM48+GH13
  QJR29_20085 (GlgX) [WWU98970.1]
  QJR29_20090 (GlgB) [WWU98971.1]
CBM50
  QJR29_09215 (ActS) [WWV01170.1]
  QJR29_11565 (MepM) [WWU97388.1]
  QJR29_04040 (NlpD) [WWV01123.1]
CBM50+CBM50
  QJR29_02085 (AmiB) [WWV01099.1]